Organism: Gallus gallus

Inferred computationally, by protein orthology, from the curated human pathway; names of forms and residue numbers follow that pathway's proteins.

Steps in order:

Step 1. AKT phosphorylates FOXO1A
Inputs: FOXO1 + 3 ATP
Outputs: phospho-FOXO1 {O-phospho-L-threonine at 24, O-phospho-L-serine at 256, O-phospho-L-serine at 319} + 3 ADP
Takes place in: nucleoplasm
Catalysed by: p-T308,S473-AKT1, protein serine/threonine kinase activity (EC 2.7.11.-)
Where:
  p-T308,S473-AKT1: with O-phospho-L-threonine at 308, O-phospho-L-serine at 473
Evidence (PubMed): 12114024, 16540465, 12228231
Leads to: step 2

Step 2. Phosphorylated FOXO1A is excluded from the nucleus
Inputs: phospho-FOXO1 {O-phospho-L-threonine at 24, O-phospho-L-serine at 256, O-phospho-L-serine at 319} [nucleoplasm]
Outputs: phospho-FOXO1 {O-phospho-L-threonine at 24, O-phospho-L-serine at 256, O-phospho-L-serine at 319} [cytosol]
Evidence (PubMed): 12228231

Genes (2): AKT1, FOXO1

Pathway: AKT-mediated inactivation of FOXO1A
Reactome R-GGA-211163; GO: regulation of type B pancreatic cell development (GO:2000074)

Parent pathway: Regulation of gene expression in beta cells

Evidence (PubMed): 12228231